Organism: Shimia thalassica. Proteins placed by automatic annotation (unreviewed entries).

Member: phosphogluconate dehydratase (EC 4.2.1.12). Genes: edd (PH7735_03571, A0A0P1IGG7)
  6-phospho-D-gluconate = 2-dehydro-3-deoxy-6-phospho-D-gluconate + H2O [RHEA:17277]

Pathway: Entner-Doudoroff pathway (carbohydrate metabolism) in Shimia thalassica.
